A KEGG organism pathway
Organism: Gottfriedia acidiceleris (Prokaryotes > Bacteria > Bacilli > Gottfriedia)
Projected from a reference pathway through KEGG orthologs, so not all of it need apply to this organism.

Interactions and regulation (reference wiring, genes placed by orthology)
- Orthophosphate is linked to MY490_00060 [phoR]/MY490_04590 [phoR] (relation type not given).
- MY490_00060 [phoR]/MY490_04590 [phoR] activates MY490_02350 [phoB1]/MY490_04585 [phoB1] by phosphorylation.
- MY490_02350 [phoB1]/MY490_04585 [phoB1] induces expression of MY490_01150 [ALP]/MY490_13220 [ALP].
- MY490_20735 [degS] activates MY490_02965 [degU]/MY490_20730 [degU] by phosphorylation.
- Potassium cation activates MY490_16345 [kdpD].
- Bacitracin/Ramoplanin A2/Vancomycin is linked to MY490_12705 [liaS] (relation type not given).
- MY490_12705 [liaS] activates MY490_12700 [liaR] by phosphorylation.
- MY490_12700 [liaR] induces expression of MY490_08200 [liaI], MY490_12705 [liaS] and MY490_12700 [liaR].
- MY490_10405 [desK] activates MY490_10410 [desR] by phosphorylation.
- MY490_10410 [desR] induces expression of MY490_10400 [FAD6].
- Oxygen is linked to MY490_08900 [resE] (relation type not given).
- MY490_08900 [resE] activates MY490_08895 [resD] by phosphorylation.
- MY490_08895 [resD] induces expression of MY490_15370 [COX15].
- walK activates yycF by phosphorylation.
- Bacitracin is linked to MY490_21690 [bceS] (relation type not given).
- MY490_21690 [bceS] activates MY490_21685 [bceR] by phosphorylation.
- MY490_21685 [bceR] induces expression of MY490_21695 [bceA] and MY490_21700 [bceB].
- MY490_18290 [ciaR] induces expression of MY490_18290 [ciaR].
- MY490_17470 [arlS]/MY490_18880 [arlS] activates MY490_17475 [arlR]/MY490_18885 [arlR] by phosphorylation.
- MY490_02115 [kinB]/MY490_02125 [kinB]/MY490_15630 [kinB] activates MY490_21355 [spo0F] by phosphorylation.
- MY490_21355 [spo0F] activates MY490_05375 [spo0B] by phosphorylation.
- MY490_05375 [spo0B] activates spo0A by phosphorylation.
- (S)-Malate is linked to dcuS (relation type not given).
- dcuS activates MY490_16610 [malR].
- MY490_16610 [malR] induces expression of MY490_00890 [ME2]/MY490_04520 [ME2]/MY490_16620 [ME2].
- L-Glutamine is linked to MY490_00895 [glnK] (relation type not given).
- MY490_00895 [glnK] activates MY490_00900 [glnL] by phosphorylation.
- MY490_00900 [glnL] induces expression of glsA.
- MY490_02330 [yesM] activates MY490_02335 [yesN]/MY490_02685 [yesN]/MY490_06100 [yesN] by phosphorylation.
- MY490_20710 [flgM] inhibits MY490_14575 [fliA].

Genes
- MY490_00060: HAMP domain-containing histidine kinase [K07636; EC 2.7.13.3]
- MY490_04590: cell wall metabolism sensor histidine kinase WalK [K07636; EC 2.7.13.3]
- MY490_02350: response regulator transcription factor [K07658]
- MY490_04585: response regulator transcription factor [K07658]
- MY490_01150: alkaline phosphatase [K01077; EC 3.1.3.1]
- MY490_13220: alkaline phosphatase [K01077; EC 3.1.3.1]
- MY490_02640: phosphate ABC transporter substrate-binding protein PstS family protein [K02040]
- MY490_02645: phosphate ABC transporter substrate-binding protein PstS family protein [K02040]
- MY490_06610: response regulator transcription factor [K07665]
- MY490_14575: FliA/WhiG family RNA polymerase sigma factor [K02405]
- MY490_16345: sensor histidine kinase KdpD [K07646; EC 2.7.13.3]
- kdpA (MY490_16365): potassium-transporting ATPase subunit KdpA [K01546]
- kdpB (MY490_16360): potassium-transporting ATPase subunit KdpB [K01547; EC 7.2.2.6]
- kdpC (MY490_16355): potassium-transporting ATPase subunit KdpC [K01548]
- MY490_18250: tripartite tricarboxylate transporter permease [K07793]
- MY490_18255: tripartite tricarboxylate transporter TctB family protein [K07794]
- MY490_18260: tripartite tricarboxylate transporter substrate binding protein [K07795]
- MY490_08900: ATP-binding protein [K07651; EC 2.7.13.3]
- MY490_08895: response regulator transcription factor [K07775]
- MY490_15370: heme A synthase [K02259; EC 1.17.99.9]
- walK (MY490_21890): cell wall metabolism sensor histidine kinase WalK [K07652; EC 2.7.13.3]
- yycF (MY490_21895): response regulator YycF [K07668]
- dnaA (MY490_00005): chromosomal replication initiator protein DnaA [K02313]
- MY490_21690: sensor histidine kinase [K11629; EC 2.7.13.3]
- MY490_21685: response regulator transcription factor [K11630]
- MY490_21695: ABC transporter ATP-binding protein [K11631]
- MY490_21700: ABC transporter permease [K11632]
- dltA (MY490_19525): D-alanine--poly(phosphoribitol) ligase subunit DltA [K03367; EC 6.1.1.13]
- dltB (MY490_19530): D-alanyl-lipoteichoic acid biosynthesis protein DltB [K03739]
- dltC (MY490_19535): D-alanine--poly(phosphoribitol) ligase subunit 2 [K14188; EC 6.1.1.13]
- dltD (MY490_19540): D-alanyl-lipoteichoic acid biosynthesis protein DltD [K03740]
- MY490_04425: phosphatidylglycerol lysyltransferase domain-containing protein [K14205; EC 2.3.2.3]
- mprF (MY490_18190): bifunctional lysylphosphatidylglycerol flippase/synthetase MprF [K14205; EC 2.3.2.3]
- MY490_18290: response regulator transcription factor [K14983]
- MY490_02020: M15 family metallopeptidase [K07260; EC 3.4.17.14]
- vanY (MY490_02840): VanY-A/VanY-F/VanY-M family D-Ala-D-Ala carboxypeptidase [K07260; EC 3.4.17.14]
- MY490_07525: M15 family metallopeptidase [K07260; EC 3.4.17.14]
- MY490_17470: HAMP domain-containing histidine kinase [K18940; EC 2.7.13.3]
- MY490_18880: HAMP domain-containing histidine kinase [K18940; EC 2.7.13.3]
- MY490_17475: response regulator transcription factor [K18941]
- MY490_18885: response regulator transcription factor [K18941]
- MY490_02115: HAMP domain-containing histidine kinase [K07697; EC 2.7.13.3]
- MY490_02125: ATP-binding protein [K07697; EC 2.7.13.3]
- MY490_15630: HAMP domain-containing histidine kinase [K07697; EC 2.7.13.3]
- MY490_21355: response regulator [K02490]
- MY490_05375: sporulation initiation phosphotransferase B [K06375; EC 2.7.-.-]
- spo0A (MY490_07890): sporulation transcription factor Spo0A [K07699]
- dcuS (MY490_16615): DcuS/MalK family sensor histidine kinase [K11614; EC 2.7.13.3]
- MY490_16610: response regulator [K11615]
- MY490_00890: NAD-dependent malic enzyme [K00027; EC 1.1.1.38]
- MY490_04520: NAD-dependent malic enzyme [K00027; EC 1.1.1.38]
- MY490_16620: NAD-dependent malic enzyme [K00027; EC 1.1.1.38]
- MY490_20735: sensor histidine kinase [K07777; EC 2.7.13.3]
- MY490_02965: response regulator transcription factor [K07692]
- MY490_20730: response regulator transcription factor [K07692]
- MY490_10405: sensor histidine kinase [K07778; EC 2.7.13.3]
- MY490_10410: response regulator transcription factor [K07693]
- MY490_10400: fatty acid desaturase [K10255; EC 1.14.19.23, 1.14.19.45]
- MY490_12705: sensor histidine kinase [K11617; EC 2.7.13.3]
- MY490_12700: response regulator transcription factor [K11618]
- MY490_08200: flagellar basal body rod protein [K11619]
- liaF (MY490_12710): cell wall-active antibiotics response protein LiaF [K11622]
- MY490_16940: P-II family nitrogen regulator [K04751]
- glnA (MY490_13365): type I glutamate--ammonia ligase [K01915; EC 6.3.1.2]
- MY490_13370: glutamine synthetase family protein [K01915; EC 6.3.1.2]
- MY490_01850: CoA transferase subunit A [K01034; EC 2.8.3.8, 2.8.3.9]
- MY490_08250: CoA transferase subunit A [K01034; EC 2.8.3.8, 2.8.3.9]
- MY490_01855: 3-oxoacid CoA-transferase subunit B [K01035; EC 2.8.3.8, 2.8.3.9]
- MY490_08255: 3-oxoacid CoA-transferase subunit B [K01035; EC 2.8.3.8, 2.8.3.9]
- MY490_05185: thiolase family protein [K00626; EC 2.3.1.9]
- MY490_11480: acetyl-CoA C-acyltransferase [K00626; EC 2.3.1.9]
- MY490_17275: acetyl-CoA C-acetyltransferase [K00626; EC 2.3.1.9]
- MY490_18905: acetyl-CoA C-acetyltransferase [K00626; EC 2.3.1.9]
- MY490_21385: acetyl-CoA C-acetyltransferase [K00626; EC 2.3.1.9]
- rpoN (MY490_20090): RNA polymerase factor sigma-54 [K03092]
- MY490_00895: ATP-binding protein [K07717; EC 2.7.13.3]
- MY490_00900: response regulator [K07719]
- glsA (MY490_03180): glutaminase A [K01425; EC 3.5.1.2]
- MY490_02330: sensor histidine kinase [K07718; EC 2.7.13.3]
- MY490_02335: response regulator [K07720]
- MY490_02685: response regulator [K07720]
- MY490_06100: helix-turn-helix transcriptional regulator [K07720]
- MY490_02075: cytochrome ubiquinol oxidase subunit I [K00425; EC 7.1.1.7]
- MY490_19945: cytochrome ubiquinol oxidase subunit I [K00425; EC 7.1.1.7]
- MY490_02080: cytochrome d ubiquinol oxidase subunit II [K00426; EC 7.1.1.7]
- MY490_15535: cytochrome d ubiquinol oxidase subunit II [K00426; EC 7.1.1.7]
- cydB (MY490_19940): cytochrome d ubiquinol oxidase subunit II [K00426; EC 7.1.1.7]
- MY490_02245: low molecular weight phosphotyrosine protein phosphatase [K25307; EC 3.1.3.48]
- wecB (MY490_02490): UDP-N-acetylglucosamine 2-epimerase (non-hydrolyzing) [K01791; EC 5.1.3.14]
- MY490_02540: nucleotide sugar dehydrogenase [K02472; EC 1.1.1.336]
- MY490_20710: flagellar biosynthesis anti-sigma factor FlgM [K02398]

Name of this pathway: Two-component system - Gottfriedia acidiceleris
KEGG pathway gaj02020
Class: Environmental Information Processing > Signal transduction
